Pathway: Glycerolipid metabolism - Acinetobacter chenhuanii
KEGG pathway achu00561
Organism: Acinetobacter chenhuanii (Prokaryotes > Bacteria > other Gammaproteobacteria > Acinetobacter)
Derived from the reference map by orthology, which does not show that the pathway is active here.
Only part of this genome's gene assignments is listed here.
Class: Metabolism > Lipid metabolism

[Reactions]
* sn-Glycerol 3-phosphate => 1-Acyl-sn-glycerol 3-phosphate. sn-Glycerol 3-phosphate + Acyl-CoA <=> 1-Acyl-sn-glycerol 3-phosphate + CoA (R00851, EC 2.3.1.15). Catalysed by glycerol-3-phosphate O-acyltransferase: plsB (ABLB96_00590).
* Glycerol => sn-Glycerol 3-phosphate. ATP + Glycerol <=> ADP + sn-Glycerol 3-phosphate (R00847, EC 2.7.1.30). Catalysed by glycerol kinase: glpK (ABLB96_16935).
